# Carbon fixation in photosynthetic organisms - Fluviibacter phosphoraccumulans
KEGG pathway fpho00710
Organism: Fluviibacter phosphoraccumulans (Prokaryotes > Bacteria > Betaproteobacteria > Fluviibacter)
Genes are placed on KEGG's reference pathway by orthology. The organism may not use every step.
Only part of this genome's gene assignments is listed here.
Class: Metabolism > Energy metabolism

CAM (Crassulacean acid metabolism), dark (module M00168, complete in this genome):
(1) Phosphoenolpyruvate + CO2 => Oxaloacetate. Orthophosphate + Oxaloacetate <=> H2O + Phosphoenolpyruvate + CO2 (R00345, EC 4.1.1.31). Catalysed by phosphoenolpyruvate carboxylase: ppc (SHINM1_021010).
(2) Oxaloacetate => (S)-Malate. (S)-Malate + NAD+ <=> Oxaloacetate + NADH + H+ (R00342, EC 1.1.1.37). Catalysed by malate dehydrogenase: mdh (SHINM1_004960).

Reductive pentose phosphate cycle (Calvin cycle) (module M00165, partly present):
(1) CO2 + D-Ribulose 1,5-bisphosphate => 3-Phospho-D-glycerate. Reaction R00024.
(2) 3-Phospho-D-glycerate => 3-Phospho-D-glyceroyl phosphate. ATP + 3-Phospho-D-glycerate <=> ADP + 3-Phospho-D-glyceroyl phosphate (R01512, EC 2.7.2.3). Catalysed by phosphoglycerate kinase: pgk (SHINM1_015660).
(3) 3-Phospho-D-glyceroyl phosphate => D-Glyceraldehyde 3-phosphate. D-Glyceraldehyde 3-phosphate + Orthophosphate + NAD+ <=> 3-Phospho-D-glyceroyl phosphate + NADH + H+ (R01061, EC 1.2.1.12). Catalysed by glyceraldehyde 3-phosphate dehydrogenase (phosphorylating): gapA-1 (SHINM1_015650).
(4) D-Glyceraldehyde 3-phosphate <=> Glycerone phosphate (R01015, EC 5.3.1.1). Catalysed by triosephosphate isomerase (TIM): tpiA (SHINM1_004740).
(5) D-Glyceraldehyde 3-phosphate + Glycerone phosphate => D-Fructose 1,6-bisphosphate. D-Fructose 1,6-bisphosphate <=> Glycerone phosphate + D-Glyceraldehyde 3-phosphate (R01068, EC 4.1.2.13). Catalysed by fructose-bisphosphate aldolase, class II: cbbA (SHINM1_015680).
(6) D-Fructose 1,6-bisphosphate => D-Fructose 6-phosphate. D-Fructose 1,6-bisphosphate + H2O <=> D-Fructose 6-phosphate + Orthophosphate (R00762, EC 3.1.3.11). Catalysed by fructose-1,6-bisphosphatase I: fbp_1 (SHINM1_015630).
(7) D-Fructose 6-phosphate + D-Glyceraldehyde 3-phosphate <=> D-Erythrose 4-phosphate + D-Xylulose 5-phosphate (R01067, EC 2.2.1.1). Catalysed by transketolase: tkt2 (SHINM1_015640).
(8) D-Erythrose 4-phosphate + Glycerone phosphate => Sedoheptulose 1,7-bisphosphate. Sedoheptulose 1,7-bisphosphate <=> Glycerone phosphate + D-Erythrose 4-phosphate (R01829, EC 4.1.2.13). Catalysed by fructose-bisphosphate aldolase, class II: cbbA.
(9) From the product of step 7: D-Erythrose 4-phosphate + D-Fructose 6-phosphate => Sedoheptulose 7-phosphate + D-Glyceraldehyde 3-phosphate. Sedoheptulose 7-phosphate + D-Glyceraldehyde 3-phosphate <=> D-Erythrose 4-phosphate + D-Fructose 6-phosphate (R08575, EC 2.2.1.2). Catalysed by transaldolase: tal (SHINM1_004100).
(10) From the product of step 8: Sedoheptulose 1,7-bisphosphate => Sedoheptulose 7-phosphate. Reaction R01845.
(11) Sedoheptulose 7-phosphate + D-Glyceraldehyde 3-phosphate <=> D-Ribose 5-phosphate + D-Xylulose 5-phosphate (R01641, EC 2.2.1.1). Catalysed by transketolase: tkt2.
(12) D-Ribose 5-phosphate <=> D-Ribulose 5-phosphate (R01056, EC 5.3.1.6). Catalysed by ribose 5-phosphate isomerase A: rpiA (SHINM1_015580).
(13) From the product of step 11: D-Xylulose 5-phosphate => D-Ribulose 5-phosphate. D-Ribulose 5-phosphate <=> D-Xylulose 5-phosphate (R01529, EC 5.1.3.1). Catalysed by ribulose-phosphate 3-epimerase: rpe (SHINM1_017130).
(14) D-Ribulose 5-phosphate => D-Ribulose 1,5-bisphosphate. Reaction R01523.

Further reactions:
  (S)-Malate <=> Pyruvate + CO2. (S)-Malate + NADP+ <=> Pyruvate + CO2 + NADPH + H+ (R00216, EC 1.1.1.40). Catalysed by malate dehydrogenase (oxaloacetate-decarboxylating)(NADP+): maeB (SHINM1_016540), maeB-2 (SHINM1_019620), SHINM1_022220.

Modules complete in this genome:
  CAM (Crassulacean acid metabolism), dark (M00168)
